One subsystem of cokagem C.okamuranus carotenoid curated, a genome-scale metabolic model of Cladosiphon okamuranus: 3 reactions and 20 genes.

- an acyl-[acyl-carrier protein] + a 1-acyl-sn-glycerol 3-phosphate -> a 1,2-diacyl-sn-glycerol 3-phosphate + a holo-[acyl-carrier protein] in the cytosol. acyl-[acp]:1-acyl-sn-glycerol-3-phosphate 2-O-acyltransferase, encoded by (g8311.t1) or (g9180.t1) or (g8946.t1) or (g3947.t1) or (g11014.t1) or (g17224.t1) or (g9242.t1) or (g16585.t1) or (g3953.t2) or (g3953.t1).
- H+ + a 1,2-diacyl-sn-glycerol 3-phosphate + CTP -> a CDP-diacylglycerol + diphosphate in the cytosol. CTP:phosphatidate cytidyltransferase, encoded by (g18181.t1) or (g15041.t1) or (g16253.t1) or (g5809.t1) or (g5883.t1) or (g14900.t1) or (g14900.t2) or (g7077.t1).
- glycerone phosphate + H+ + NAD(P)H -> NAD(P)+ + sn-glycerol 3-phosphate in the cytosol. glycerol-3-phosphate dehydrogenase [NAD+], encoded by (g5097.t1) or (g4132.t1).

Genes: g8311.t1, g9180.t1, g8946.t1, g3947.t1, g11014.t1, g17224.t1, g9242.t1, g16585.t1, g3953.t2, g3953.t1, g18181.t1, g15041.t1, g16253.t1, g5809.t1, g5883.t1, g14900.t1, g14900.t2, g7077.t1, g5097.t1, g4132.t1

Subsystem: CDP-diacylglycerol biosynthesis III